Transport, extracellular in Litoreibacter ascidiaceicola DSM 100566
Subsystem of EMBL GEMs Litoreibacter ascidiaceicola DSM 100566, a genome-scale metabolic model of Litoreibacter ascidiaceicola DSM 100566. It holds 23 reactions and 14 genes.
The model file names no subsystems; reactions are grouped by the subsystem or pathway that their identifiers have in BiGG, VMH, KEGG or MetaCyc, so a group may be only a fragment of its pathway.

reaction | equation | compartment | EC | gene rule | PMID
Acetaldehyde reversible transport | Acetaldehyde [extracellular space] ⇌ Acetaldehyde [cytosol] | several | - | none (spontaneous) | -
L alanine reversible transport via proton symport | L-Alanine [extracellular space] + H+ [extracellular space] ⇌ L-Alanine [cytosol] + H+ [cytosol] | several | - | WP_073140151.1 | -
Alanine-Sodium symporter | L-Alanine [extracellular space] + Sodium [extracellular space] → L-Alanine [cytosol] + Sodium [cytosol] | several | - | WP_073140151.1 | -
ARGtiDF | L-Arginine [extracellular space] ⇌ L-Arginine [cytosol] | several | - | WP_073145941.1 | -
Benzoate transport (diffusion) | Benzoate [extracellular space] ⇌ Benzoate [cytosol] | several | - | none (spontaneous) | -
CO2 transporter via diffusion | CO2 [extracellular space] ⇌ CO2 [cytosol] | several | - | none (spontaneous) | -
Deoxyribose transport via ABC system | ATP [cytosol] + H2O [cytosol] + Deoxyribose [extracellular space] → ADP [cytosol] + H+ [cytosol] + Phosphate [cytosol] + Deoxyribose [cytosol] | several | - | - | -
Ethanolamine transport via diffusion  extracellular | Ethanolamine [extracellular space] ⇌ Ethanolamine [cytosol] | several | - | - | -
Glycine reversible transport via proton symport | Glycine [extracellular space] + H+ [extracellular space] ⇌ Glycine [cytosol] + H+ [cytosol] | several | - | WP_073140151.1 | -
H2O transport via diffusion | H2O [extracellular space] ⇌ H2O [cytosol] | several | - | WP_073141565.1 (can also be spontaneous) | -
H2St | Hydrogen sulfide [extracellular space] ⇌ Hydrogen sulfide [cytosol] | several | - | none (spontaneous) | -
Potassium reversible transport  via proton symport | H+ [extracellular space] + Potassium [extracellular space] → H+ [cytosol] + Potassium [cytosol] | several | - | WP_073139552.1 | -
Lactose transport via proton symport | H+ [extracellular space] + Lactose [extracellular space] ⇌ H+ [cytosol] + Lactose [cytosol] | several | - | - | -
LYStiDF | L-Lysine [extracellular space] ⇌ L-Lysine [cytosol] | several | - | WP_073145941.1 | -
Melibiose transport in via symport | H+ [extracellular space] + Melibiose [extracellular space] → H+ [cytosol] + Melibiose [cytosol] | several | - | - | -
Sodium proton antiporter  HNA is 11 | Sodium [cytosol] + H+ [extracellular space] → H+ [cytosol] + Sodium [extracellular space] | several | - | WP_073140736.1 or WP_073143670.1 or WP_073143671.1 or WP_073143672.1 or WP_073143673.1 or WP_073143674.1 | -
Ammonia reversible transport | Ammonium [extracellular space] ⇌ Ammonium [cytosol] | several | - | WP_073144092.1 (can also be spontaneous) | -
NMN permease | NMN [extracellular space] → NMN [cytosol] | several | - | - | -
O2 transport  diffusion | O2 [extracellular space] ⇌ O2 [cytosol] | several | - | none (spontaneous) | -
Ornithine transport via diffusion | Ornithine [extracellular space] ⇌ Ornithine [cytosol] | several | - | WP_073145941.1 | -
Phosphate reversible transport via symport | H+ [extracellular space] + Phosphate [extracellular space] ⇌ H+ [cytosol] + Phosphate [cytosol] | several | - | WP_073143682.1 | -
SO4t4 2 | 2 Sodium [extracellular space] + Sulfate [extracellular space] → 2 Sodium [cytosol] + Sulfate [cytosol] | several | - | WP_073146282.1 | -
Spermidine transport out via proton antiport | Spermidine [cytosol] + H+ [extracellular space] → H+ [cytosol] + Spermidine [extracellular space] | several | - | WP_073145315.1 | -

Genes: WP_073140151.1, WP_073145941.1, WP_073141565.1, WP_073139552.1, WP_073140736.1, WP_073143670.1, WP_073143671.1, WP_073143672.1, WP_073143673.1, WP_073143674.1, WP_073144092.1, WP_073143682.1, WP_073146282.1, WP_073145315.1